Organism: Salinicola socius. Proteins placed by automatic annotation (unreviewed entries).

Sub-pathway: ppGpp from GDP
Step 1 of 1: guanosine-3',5'-bis(diphosphate) 3'-diphosphatase (EC 3.1.7.2). Genes: BTW07_06980 (A0A1Q8SU80)
  guanosine 3',5'-bis(diphosphate) + H2O = GDP + diphosphate + H(+) [RHEA:14253]

Pathway: ppGpp biosynthesis (purine metabolism) in Salinicola socius.
